Organism: Calypte anna. Proteins placed by automatic annotation (unreviewed entries).

Member: diphthine--ammonia ligase (EC 6.3.1.14). Genes: N300_02029 (A0A091I0B4)
  diphthine-[translation elongation factor 2] + NH4(+) + ATP = diphthamide-[translation elongation factor 2] + AMP + diphosphate + H(+) [RHEA:19753]
Member: diphthine methyl ester synthase (EC 2.1.1.314). Genes: N300_00920 (A0A091HU76)
  2-[(3S)-amino-3-carboxypropyl]-L-histidyl-[translation elongation factor 2] + 4 S-adenosyl-L-methionine = diphthine methyl ester-[translation elongation factor 2] + 4 S-adenosyl-L-homocysteine + 3 H(+) [RHEA:42652]
Other members. Genes: N300_00792 (A0A091HQL4)

Pathway: peptidyl-diphthamide biosynthesis (protein modification) in Calypte anna.
